A KEGG organism pathway
Organism: Dactylosporangium vinaceum NRRL B-16297 (Prokaryotes > Bacteria > Actinomycetota > Dactylosporangium)
Projected from a reference pathway through KEGG orthologs, so not all of it need apply to this organism.

## Reaction sequence 1
Step 1: Pyruvate + Thiamin diphosphate => 2-(alpha-Hydroxyethyl)thiamine diphosphate. Pyruvate + Thiamin diphosphate <=> 2-(alpha-Hydroxyethyl)thiamine diphosphate + CO2 (R00014, EC 1.2.4.1). Catalysed by pyruvate dehydrogenase E1 component: aceE (Dvina_45180).
Step 2: 2-(alpha-Hydroxyethyl)thiamine diphosphate + Enzyme N6-(lipoyl)lysine <=> [Dihydrolipoyllysine-residue acetyltransferase] S-acetyldihydrolipoyllysine + Thiamin diphosphate (R03270, EC 1.2.4.1). Catalysed by pyruvate dehydrogenase E1 component: aceE.
Step 3: [Dihydrolipoyllysine-residue acetyltransferase] S-acetyldihydrolipoyllysine => Acetyl-CoA + Enzyme N6-(dihydrolipoyl)lysine. Acetyl-CoA + Enzyme N6-(dihydrolipoyl)lysine <=> CoA + [Dihydrolipoyllysine-residue acetyltransferase] S-acetyldihydrolipoyllysine (R02569, EC 2.3.1.12). Catalysed by pyruvate dehydrogenase E2 component (dihydrolipoyllysine-residue acetyltransferase): sucB (Dvina_44890).
- Alternative to steps 1-3: Pyruvate => Acetyl-CoA. Pyruvate + CoA + NAD+ <=> Acetyl-CoA + CO2 + NADH + H+ (R00209, EC 1.2.1.104). Catalysed by pyruvate dehydrogenase E1 component: aceE; dihydrolipoyl dehydrogenase: lpdA (Dvina_44460), lpdA (Dvina_44885); pyruvate dehydrogenase E2 component (dihydrolipoyllysine-residue acetyltransferase): sucB.
Step 4: Enzyme N6-(dihydrolipoyl)lysine <=> Enzyme N6-(lipoyl)lysine. Enzyme N6-(dihydrolipoyl)lysine + NAD+ <=> Enzyme N6-(lipoyl)lysine + NADH + H+ (R07618, EC 1.8.1.4). Catalysed by dihydrolipoyl dehydrogenase: lpdA.

## Reaction sequence 2
Step 1: Octanoyl-[acp] => [Lipoyl-carrier protein E2]-N6-octanoyl-L-lysine. Octanoyl-[acp] + Lipoyl-carrier protein E2 <=> [Lipoyl-carrier protein E2]-N6-octanoyl-L-lysine + Acyl-carrier protein (R12427, EC 2.3.1.181). Catalysed by lipoyl(octanoyl) transferase: lipB (Dvina_32840), lipB (Dvina_44905).
Step 2: [Lipoyl-carrier protein E2]-N6-octanoyl-L-lysine => Enzyme N6-(dihydrolipoyl)lysine. [Lipoyl-carrier protein E2]-N6-octanoyl-L-lysine + [Fe-S] cluster scaffold protein carrying a [4Fe-4S]2+ cluster + 2 S-Adenosyl-L-methionine + 2 Reduced [2Fe-2S] ferredoxin + 8 H+ <=> Enzyme N6-(dihydrolipoyl)lysine + [Fe-S] cluster scaffold protein + 2 Hydrogen sulfide + 4 Fe2+ + 2 L-Methionine + 2 5'-Deoxyadenosine + 2 Oxidized [2Fe-2S] ferredoxin (R12423, EC 2.8.1.8). Catalysed by lipoyl synthase: lipA (Dvina_44915).
Step 3: From the substrate of step 1: Octanoyl-[acp] => [Glycine cleavage system H]-N6-octanoyl-L-lysine. Octanoyl-[acp] + Glycine cleavage system H <=> [Glycine cleavage system H]-N6-octanoyl-L-lysine + Acyl-carrier protein (R12428, EC 2.3.1.181). Catalysed by lipoyl(octanoyl) transferase: lipB.
Step 4: [Glycine cleavage system H]-N6-octanoyl-L-lysine => Dihydrolipoylprotein. [Glycine cleavage system H]-N6-octanoyl-L-lysine + [Fe-S] cluster scaffold protein carrying a [4Fe-4S]2+ cluster + 2 S-Adenosyl-L-methionine + 2 Reduced [2Fe-2S] ferredoxin + 8 H+ <=> Dihydrolipoylprotein + [Fe-S] cluster scaffold protein + 2 Hydrogen sulfide + 4 Fe2+ + 2 L-Methionine + 2 5'-Deoxyadenosine + 2 Oxidized [2Fe-2S] ferredoxin (R12424, EC 2.8.1.8). Catalysed by lipoyl synthase: lipA.

## Reaction sequence 3
Step 1: Glycine + Lipoylprotein <=> [Protein]-S8-aminomethyldihydrolipoyllysine + CO2 (R03425, EC 1.4.4.2). Catalysed by glycine cleavage system P protein (glycine dehydrogenase): gcvP (Dvina_36120).
Step 2: [Protein]-S8-aminomethyldihydrolipoyllysine + Tetrahydrofolate <=> Dihydrolipoylprotein + 5,10-Methylenetetrahydrofolate + Ammonia (R04125, EC 2.1.2.10). Catalysed by glycine cleavage system T protein (aminomethyltransferase): gcvT (Dvina_44870).
Step 3: Dihydrolipoylprotein <=> Lipoylprotein. Dihydrolipoylprotein + NAD+ <=> Lipoylprotein + NADH + H+ (R03815, EC 1.8.1.4). Catalysed by dihydrolipoyl dehydrogenase: lpdA.
Step 4: From the substrate of step 2: Glycine + Tetrahydrofolate => Ammonia + 5,10-Methylenetetrahydrofolate. Glycine + Tetrahydrofolate + NAD+ <=> 5,10-Methylenetetrahydrofolate + Ammonia + CO2 + NADH + H+ (R01221, EC 1.4.1.27). Catalysed by glycine cleavage system P protein (glycine dehydrogenase): gcvP; dihydrolipoyl dehydrogenase: lpdA; glycine cleavage system T protein (aminomethyltransferase): gcvT; glycine cleavage system H protein: gcvH (Dvina_36185).

## Further reactions
- Links Enzyme N6-(dihydrolipoyl)lysine + 2-Methylpropanoyl-CoA and [Dihydrolipoyllysine-residue (2-methylpropanoyl)transferase] S-(2-methylpropanoyl)dihydrolipoyllysine. 2-Methylpropanoyl-CoA + Enzyme N6-(dihydrolipoyl)lysine <=> CoA + [Dihydrolipoyllysine-residue (2-methylpropanoyl)transferase] S-(2-methylpropanoyl)dihydrolipoyllysine (R02662, EC 2.3.1.168). Catalysed by 2-oxoisovalerate dehydrogenase E2 component (dihydrolipoyl transacylase): Dvina_00485, Dvina_26275.
- Links Enzyme N6-(dihydrolipoyl)lysine + (S)-2-Methylbutanoyl-CoA and [Dihydrolipoyllysine-residue (2-methylpropanoyl)transferase] S-(2-methylbutanoyl)dihydrolipoyllysine. (S)-2-Methylbutanoyl-CoA + Enzyme N6-(dihydrolipoyl)lysine <=> CoA + [Dihydrolipoyllysine-residue (2-methylpropanoyl)transferase] S-(2-methylbutanoyl)dihydrolipoyllysine (R03174, EC 2.3.1.168). Catalysed by 2-oxoisovalerate dehydrogenase E2 component (dihydrolipoyl transacylase): Dvina_00485, Dvina_26275.
- Links Enzyme N6-(dihydrolipoyl)lysine + 3-Methylbutanoyl-CoA and [Dihydrolipoyllysine-residue (2-methylpropanoyl)transferase] S-(3-methylbutanoyl)dihydrolipoyllysine. 3-Methylbutanoyl-CoA + Enzyme N6-(dihydrolipoyl)lysine <=> CoA + [Dihydrolipoyllysine-residue (2-methylpropanoyl)transferase] S-(3-methylbutanoyl)dihydrolipoyllysine (R04097, EC 2.3.1.168). Catalysed by 2-oxoisovalerate dehydrogenase E2 component (dihydrolipoyl transacylase): Dvina_00485, Dvina_26275.
- 2-Oxoglutarate + Thiamin diphosphate => 3-Carboxy-1-hydroxypropyl-ThPP. 2-Oxoglutarate + Thiamin diphosphate <=> 3-Carboxy-1-hydroxypropyl-ThPP + CO2 (R00621, EC 1.2.4.2). Catalysed by multifunctional 2-oxoglutarate metabolism enzyme: Dvina_06620.
- 3-Carboxy-1-hydroxypropyl-ThPP + Enzyme N6-(lipoyl)lysine <=> [Dihydrolipoyllysine-residue succinyltransferase] S-succinyldihydrolipoyllysine + Thiamin diphosphate (R03316, EC 1.2.4.2). Catalysed by multifunctional 2-oxoglutarate metabolism enzyme: Dvina_06620.
- Links Thiamin diphosphate + 3-Methyl-2-oxobutanoic acid and 2-Methyl-1-hydroxypropyl-ThPP. 3-Methyl-2-oxobutanoic acid + Thiamin diphosphate <=> 2-Methyl-1-hydroxypropyl-ThPP + CO2 (R07599, EC 1.2.4.4). Catalysed by 2-oxoisovalerate dehydrogenase E1 component subunit alpha: pdhA (Dvina_00495), Dvina_09120, pdhA (Dvina_26285); 2-oxoisovalerate dehydrogenase E1 component subunit beta: Dvina_00490, Dvina_26280; 2-oxoisovalerate dehydrogenase E1 component: Dvina_45200.
- Links 2-Methyl-1-hydroxypropyl-ThPP + Enzyme N6-(lipoyl)lysine and Thiamin diphosphate + [Dihydrolipoyllysine-residue (2-methylpropanoyl)transferase] S-(2-methylpropanoyl)dihydrolipoyllysine. 2-Methyl-1-hydroxypropyl-ThPP + Enzyme N6-(lipoyl)lysine <=> [Dihydrolipoyllysine-residue (2-methylpropanoyl)transferase] S-(2-methylpropanoyl)dihydrolipoyllysine + Thiamin diphosphate (R07600, EC 1.2.4.4). Catalysed by 2-oxoisovalerate dehydrogenase E1 component subunit alpha: pdhA, Dvina_09120; 2-oxoisovalerate dehydrogenase E1 component subunit beta: Dvina_00490, Dvina_26280; 2-oxoisovalerate dehydrogenase E1 component: Dvina_45200.
- Links Thiamin diphosphate + 4-Methyl-2-oxopentanoate and 3-Methyl-1-hydroxybutyl-ThPP. 4-Methyl-2-oxopentanoate + Thiamin diphosphate <=> 3-Methyl-1-hydroxybutyl-ThPP + CO2 (R07601, EC 1.2.4.4). Catalysed by 2-oxoisovalerate dehydrogenase E1 component subunit alpha: pdhA, Dvina_09120; 2-oxoisovalerate dehydrogenase E1 component subunit beta: Dvina_00490, Dvina_26280; 2-oxoisovalerate dehydrogenase E1 component: Dvina_45200.
- Links 3-Methyl-1-hydroxybutyl-ThPP + Enzyme N6-(lipoyl)lysine and Thiamin diphosphate + [Dihydrolipoyllysine-residue (2-methylpropanoyl)transferase] S-(3-methylbutanoyl)dihydrolipoyllysine. 3-Methyl-1-hydroxybutyl-ThPP + Enzyme N6-(lipoyl)lysine <=> [Dihydrolipoyllysine-residue (2-methylpropanoyl)transferase] S-(3-methylbutanoyl)dihydrolipoyllysine + Thiamin diphosphate (R07602, EC 1.2.4.4). Catalysed by 2-oxoisovalerate dehydrogenase E1 component subunit alpha: pdhA, Dvina_09120; 2-oxoisovalerate dehydrogenase E1 component subunit beta: Dvina_00490, Dvina_26280; 2-oxoisovalerate dehydrogenase E1 component: Dvina_45200.
- Links Thiamin diphosphate + (S)-3-Methyl-2-oxopentanoic acid and 2-Methyl-1-hydroxybutyl-ThPP. (S)-3-Methyl-2-oxopentanoic acid + Thiamin diphosphate <=> 2-Methyl-1-hydroxybutyl-ThPP + CO2 (R07603, EC 1.2.4.4). Catalysed by 2-oxoisovalerate dehydrogenase E1 component subunit alpha: pdhA, Dvina_09120; 2-oxoisovalerate dehydrogenase E1 component subunit beta: Dvina_00490, Dvina_26280; 2-oxoisovalerate dehydrogenase E1 component: Dvina_45200.
- Links 2-Methyl-1-hydroxybutyl-ThPP + Enzyme N6-(lipoyl)lysine and Thiamin diphosphate + [Dihydrolipoyllysine-residue (2-methylpropanoyl)transferase] S-(2-methylbutanoyl)dihydrolipoyllysine. 2-Methyl-1-hydroxybutyl-ThPP + Enzyme N6-(lipoyl)lysine <=> [Dihydrolipoyllysine-residue (2-methylpropanoyl)transferase] S-(2-methylbutanoyl)dihydrolipoyllysine + Thiamin diphosphate (R07604, EC 1.2.4.4). Catalysed by 2-oxoisovalerate dehydrogenase E1 component subunit alpha: pdhA, Dvina_09120; 2-oxoisovalerate dehydrogenase E1 component subunit beta: Dvina_00490, Dvina_26280; 2-oxoisovalerate dehydrogenase E1 component: Dvina_45200.
- [Dihydrolipoyllysine-residue succinyltransferase] S-glutaryldihydrolipoyllysine => Enzyme N6-(dihydrolipoyl)lysine + Glutaryl-CoA. Glutaryl-CoA + Enzyme N6-(dihydrolipoyl)lysine <=> CoA + [Dihydrolipoyllysine-residue succinyltransferase] S-glutaryldihydrolipoyllysine (R02571, EC 2.3.1.61). Catalysed by 2-oxoglutarate dehydrogenase E2 component (dihydrolipoamide succinyltransferase): Dvina_06045.
- [Dihydrolipoyllysine-residue succinyltransferase] S-succinyldihydrolipoyllysine => Succinyl-CoA + Enzyme N6-(dihydrolipoyl)lysine. Succinyl-CoA + Enzyme N6-(dihydrolipoyl)lysine <=> CoA + [Dihydrolipoyllysine-residue succinyltransferase] S-succinyldihydrolipoyllysine (R02570, EC 2.3.1.61). Catalysed by 2-oxoglutarate dehydrogenase E2 component (dihydrolipoamide succinyltransferase): Dvina_06045; multifunctional 2-oxoglutarate metabolism enzyme: Dvina_06620.

This pathway is Lipoic acid metabolism - Dactylosporangium vinaceum NRRL B-16297.
KEGG pathway dvc00785
Class: Metabolism > Metabolism of cofactors and vitamins

## Modules complete in this genome
- Glycine cleavage system (M00621)
- Pyruvate oxidation, pyruvate => acetyl-CoA (M00307)
- Lipoic acid biosynthesis, plants and bacteria, octanoyl-ACP => dihydrolipoyl-E2/H (M00881)
